Amanita_muscaria_koide_bx008_gca_000827485.Amanita_muscaria_Koide_BX008_v1.0 (zoey-rw/soil_microbe_GEMs): Exchange and demand reactions
Organism: Amanita muscaria Koide BX008
239 reactions.

Boundary reactions, extracellular, leaves the system: (2-hydroxyphenyl)acetate; (4-hydroxyphenyl)acetate; inosine; sphingosine(1+); hexanoate; (9Z,12Z,15Z)-alpha-linolenate; S-adenosyl-4-methylthio-2-oxobutanoate; heme O; lycopene; pseudouridine; chitosan; putrescine; ceramide D (C26); 2-oxobutanoate; N-acetyl-D-glucosamine; (R)-acetoin; carbon dioxide; ethanolaminium(1+); ethylene glycol; ethanol; D-fructose; sn-glycero-3-phosphocholine; glycolaldehyde; D-glucopyranuronate; 3-(indol-3-yl)pyruvate; D-mannose; methanol; D-mannitol; propionate; D-ribitol; D-sorbitol; L-sorbopyranose; succinicate semialdehyde(1-); alpha,alpha-trehalose; O-phosphonato-L-serine; choline phosphate(1-); diphosphate(3-); N-acetyl-L-glutamate(2-); (1->3)-beta-D-glucan; 8-amino-7-oxononanoic acid zwitterion; adenine; adenosine; beta-alanine zwitterion; L-argininium; L-asparagine zwitterion; L-aspartate; citrate(3-); CMP(2-); L-cysteine zwitterion; cytidine; 2'-deoxyadenosine; 7,8-diaminononanoate cation; 2'-deoxycytidine; 2'-deoxyguanosine; 2'-deoxyinosine; 2'-deoxyuridine; FMN(3-); fumarate(2-); L-glutamine zwitterion; guanosine; guanine; L-histidine zwitterion; L-homoserine zwitterion; hypoxanthine; indole-3-acetate; L-cysteate(1-); L-lysinium; maltose; NMN(-); L-ornithinium(1+); orotate; phenylacetate; phosphonatoenolpyruvate; L-phenylalanine zwitterion; keto-phenylpyruvate; (R)-pantothenate; pyridoxaminium(1+); pyridoxal; pyridoxine; pyruvate; riboflavin(1-); sphinganine(1+); succinate(2-); L-tryptophan zwitterion; L-tyrosine zwitterion; UMP(2-); Uracil; uridine; 9H-xanthine; butyrate; furfuryl alcohol; (S)-lactate; isocitric acid; (9Z)-hexadecenoate; (9Z)-oleate; dodecanoate; palmitate; stearate; (9Z,12Z)-linoleate; tetradecanoate; (10E)-heptadecenoate; cerotate; biotinate; L-methionine zwitterion; 9xi-episterol; ergosterol; lanosterol; fecosterol ester; lanosterol ester; octanoate; folate(2-); 2,5-furandimethanol; D-alanine zwitterion; phytosphingosine(1+); oxaloacetate(2-); sphingomyelin 26; sphingomyelin 24; ceramide D (C24); furfural; salicyl alcohol; 2-methylbutanal; 2-methylbutan-1-ol; 2-methylpropanal; 3,4-dihydroxybenzoate; 3-methylbutanal; (S)-3-methyl-2-oxopentanoate; 3-methylthiopropanal; 4-ammoniobutanal; 4-aminobutanoate; 4-aminobenzoate; (4-hydroxyphenyl)acetaldehyde; 5-amino-4-oxopentanoate; D-arabinitol; acetoacetate; acetaldehyde; acetamide; acetate; alpha-D-galactosyl-(1->3)-1D-myo-inositol; agmatinium(2+); 2-oxoglutarate; L-alanine zwitterion; allantoin; S-adenosyl-L-methionine zwitterion; arbutin; betaine aldehyde; 3-beta-D-galactosyl-sn-glycerol; Catechol; Chitin monomer; cholesterol ester; cholesterol.

Boundary reactions, extracellular, leaves the system: choline; L-citrulline zwitterion; dihydroxyacetone; N,N-dimethylethanolamine; N,N-dimethylglycine zwitterion; dTMP(2-); dTTP(4-); epimelibiose; formate; D-galactopyranose; D-glucosamine(1+); L-glutamate; glyoxylate; Glycogen C6H10O5; glycerol; glycine zwitterion; homogentisate; 5-hydroxymethylfurfural; indole-3-acetamide; isobutanol; indol-3-ylacetaldehyde; L-iditol; L-isoleucine zwitterion; myo-inositol; L-leucine zwitterion; maltotriose; melibiitol; N-methylethanolamine; methionol; (S)-methylmalonate semialdehyde; nitrite; nitrate; 5-oxo-L-prolinate; phenylacetaldehyde; 2-phenylacetamide; adenosine 3',5'-bismonophosphate(4-); cellobiose; (S)-3-hydroxyisobutyrate; ammonioacetaldehyde; Phenol; D-ribose; N-ribosylnicotinamide; salicin; L-serine zwitterion; geranylgeranyl diphosphate(3-); sucrose; thiamine(1+); L-threonine zwitterion; Urea; L-valine zwitterion; D-xylose; xylitol; D-xylulose; zymosterol; 2-deoxy-D-ribose 5-phosphate; (S)-malate; alpha-D-glucosamine 6-phosphate; alpha-D-glucose 1-phosphate(2-); alpha-D-glucose 6-phosphate(2-); alpha-D-mannose 1-phosphate(2-); alpha-D-mannose 6-phosphate(2-); 14-demethyllanosterol; oxidized glutathione; L-proline zwitterion; (R)-lactate; nicotinate; decanoate; lignocerate; vanillate; veratric acid; 6-phosphonatooxy-D-gluconate; zymosterol ester; allantoate; 3-carboxy-3-hydroxy-4-methylpentanoate; veratryl alcohol; D-ribulose; butan-1-ol.

Boundary reactions, cytosol, leaves the system: ash 1 g; biomass 1 gDCW; phosphatidate 1 g (monounsaturated).

Boundary reactions, extracellular, both ways: ash 1 g; iron(2+); alpha-D-glucose; water; ammonium; dioxygen; sulfate; H+; hydrogenphosphate.